RNA biosynthesis > organelle machinery > RNA polymerase activities > plastid-encoded RNA polymerase (PEP) complex > essential co-factor components > component PAP10/TrxZ
Trochodendron aralioides, MapMan bin assignment (PLAZA 5.0)

Identifier: 15.6.1.2.2.10
Parent bin: RNA biosynthesis > organelle machinery > RNA polymerase activities > plastid-encoded RNA polymerase (PEP) complex > essential co-factor components

Genes assigned to this bin (1):
- TAR633G2798
